Pathway: DNA replication - Urechidicola croceus
KEGG pathway lul03030
Organism: Urechidicola croceus (Prokaryotes > Bacteria > Bacteroidota > Urechidicola)
Derived from the reference map by orthology, which does not show that the pathway is active here.
Only part of this genome's gene assignments is listed here.
Class: Genetic Information Processing > Replication and repair

Genes:
* LPB138_12650: DNA polymerase I [K02335; EC 2.7.7.7]
* LPB138_07500: DNA polymerase III subunit alpha [K02337; EC 2.7.7.7]
* LPB138_08705: DNA polymerase III subunit alpha [K02337; EC 2.7.7.7]
* LPB138_01390: DNA polymerase III subunit delta [K02340; EC 2.7.7.7]
* LPB138_10725: DNA polymerase III subunit delta' [K02341; EC 2.7.7.7]
* LPB138_00600: DNA polymerase III subunit epsilon [K02342; EC 2.7.7.7]
